Pathway: Pentose and glucuronate interconversions - Fluviispira sanaruensis
KEGG pathway sbf00040
Organism: Fluviispira sanaruensis (Prokaryotes > Bacteria > Bdellovibrionota > Fluviispira)
Derived from the reference map by orthology, which does not show that the pathway is active here.
Class: Metabolism > Carbohydrate metabolism

[Reactions]
  UDP-glucose <=> UDP-glucuronate. UDP-glucose + H2O + 2 NAD+ <=> UDP-glucuronate + 2 NADH + 2 H+ (R00286, EC 1.1.1.22). Catalysed by UDPglucose 6-dehydrogenase: JCM31447_25030.
  2,5-Dioxopentanoate => 2-Oxoglutarate. 2,5-Dioxopentanoate + NAD+ + H2O <=> 2-Oxoglutarate + NADH + H+ (R11768, EC 1.2.1.-). Catalysed by alpha-ketoglutaric semialdehyde dehydrogenase: JCM31447_04180.
  D-Ribulose 5-phosphate <=> D-Xylulose 5-phosphate (R01529, EC 5.1.3.1). Catalysed by ribulose-phosphate 3-epimerase: JCM31447_30680.
